Anaplerotic Reactions in Brevundimonas naejangsanensis B1
Subsystem of EMBL GEMs Brevundimonas naejangsanensis B1, a genome-scale metabolic model of Brevundimonas naejangsanensis B1. It holds 7 reactions and 8 genes.
The model file names no subsystems; reactions are grouped by the subsystem or pathway that their identifiers have in BiGG, VMH, KEGG or MetaCyc, so a group may be only a fragment of its pathway.

- Isocitrate → Glyoxylate + Succinate in the cytosol. Isocitrate lyase (EC 4.1.3.1), encoded by WP_025978308.1.
- Acetyl-CoA + Glyoxylate + H2O → CoA + H+ + L-Malate in the cytosol. Malate synthase (EC 2.3.3.9), encoded by WP_025978223.1.
- L-Malate + NADP+ → CO2 + NADPH + Pyruvate in the cytosol. Malic enzyme (NADP) (EC 1.1.1.40), encoded by WP_025976486.1.
- H2O + Diphosphate → H+ + 2 Phosphate in the cytosol. Inorganic diphosphatase (EC 3.6.1.1), encoded by WP_025976190.1 or WP_025976677.1 or WP_025977116.1.
- H2O + Inorganic triphosphate → H+ + Phosphate + Diphosphate in the cytosol. Inorganic triphosphatase (EC 3.6.1.25), encoded by WP_025976677.1 or WP_025977116.1.
- CO2 + H2O + Phosphoenolpyruvate → H+ + Oxaloacetate + Phosphate in the cytosol. Phosphoenolpyruvate carboxylase (EC 4.1.1.31), encoded by WP_025976339.1.
- ATP + Oxaloacetate → ADP + CO2 + Phosphoenolpyruvate in the cytosol. Phosphoenolpyruvate carboxykinase (EC 4.1.1.49), encoded by WP_025977610.1.

Genes: WP_025978308.1, WP_025978223.1, WP_025976486.1, WP_025976190.1, WP_025976677.1, WP_025977116.1, WP_025976339.1, WP_025977610.1